# Arginine and proline metabolism - Prevotella scopos
KEGG pathway pscj00330
Organism: Prevotella scopos (Prokaryotes > Bacteria > Bacteroidota > Prevotella)
Derived from the reference map by orthology, which does not show that the pathway is active here.
Only part of this genome's gene assignments is listed here.
Class: Metabolism > Amino acid metabolism

Reactions
- L-Arginine => Agmatine. L-Arginine <=> Agmatine + CO2 (R00566, EC 4.1.1.19). Catalysed by arginine decarboxylase: speA (J4856_05955).
- N-Carbamoylputrescine => Putrescine. N-Carbamoylputrescine + H2O <=> Putrescine + CO2 + Ammonia (R01152, EC 3.5.1.53). Catalysed by N-carbamoylputrescine amidase: J4856_10005.
- Putrescine => N-Acetylputrescine. Acetyl-CoA + Putrescine <=> CoA + N-Acetylputrescine (R01154, EC 2.3.1.57). Catalysed by diamine N-acetyltransferase: J4856_04240.
- Carboxyspermidine => Spermidine. Carboxyspermidine <=> Spermidine + CO2 (R09081, EC 4.1.1.96). Catalysed by carboxynorspermidine decarboxylase: nspC (J4856_02755).
- Agmatine => N1-[(S)-3-amino-3-carboxypropyl]agmatine. N1-[(S)-3-amino-3-carboxypropyl]agmatine + NADP+ + H2O <=> Agmatine + L-Aspartate 4-semialdehyde + NADPH + H+ (R13291, EC 1.5.1.55). Catalysed by carboxyaminopropylagmatine dehydrogenase: J4856_10470.
- N1-[(S)-3-amino-3-carboxypropyl]agmatine => N1-(3-Aminopropyl)agmatine. N1-[(S)-3-amino-3-carboxypropyl]agmatine <=> N1-(3-Aminopropyl)agmatine + CO2 (R13284, EC 4.1.1.127). Catalysed by carboxyaminopropylagmatine decarboxylase: nspC.
- L-erythro-4-Hydroxyglutamate => (4R)-4-Hydroxy-2-oxoglutarate. L-erythro-4-Hydroxyglutamate + 2-Oxoglutarate <=> (4R)-4-Hydroxy-2-oxoglutarate + L-Glutamate (R05052, EC 2.6.1.1). Catalysed by aspartate aminotransferase: J4856_01370, J4856_07305.
- Carboxynorspermidine => Norspermidine. Carboxynorspermidine <=> Norspermidine + CO2 (R09082, EC 4.1.1.96). Catalysed by carboxynorspermidine decarboxylase: nspC.
